Organism: Hyphopichia burtonii NRRL Y-1933. Proteins placed by automatic annotation (unreviewed entries).

Sub-pathway: malonyl-CoA from acetyl-CoA
Step 1 of 1: biotin carboxylase (EC 6.3.4.14); acetyl-CoA carboxylase (EC 6.4.1.2). Genes: HYPBUDRAFT_138144 (A0A1E4RLA8)
  N(6)-biotinyl-L-lysyl-[protein] + hydrogencarbonate + ATP = N(6)-carboxybiotinyl-L-lysyl-[protein] + ADP + phosphate + H(+) [RHEA:13501]
  hydrogencarbonate + acetyl-CoA + ATP = malonyl-CoA + ADP + phosphate + H(+) [RHEA:11308]

Pathway: malonyl-CoA biosynthesis (lipid metabolism) in Hyphopichia burtonii NRRL Y-1933.
